Organism: Aquilegia oxysepala
Source: MapMan bin assignment (PLAZA 5.0)

Receptor protein (1):
Aqoxy2G03166

Transducer (5):
Aqoxy3G00062 Aqoxy3G01673 Aqoxy3G04100 Aqoxy5G03248 Aqoxy7G01957

Substrate adaptor of SCF ubiquitin ligase (4):
Aqoxy5G01137, Aqoxy4G02235, Aqoxy6G02847, Aqoxy2G03288

MapMan bin: Phytohormone action > gibberellin > perception and signal transduction
Identifier: 11.6.2
Parent bin: Phytohormone action > gibberellin
Child terms with annotated genes: Phytohormone action > gibberellin > perception and signal transduction > receptor protein (GID1) (1); Phytohormone action > gibberellin > perception and signal transduction > signal transducer (DELLA) (5); Phytohormone action > gibberellin > perception and signal transduction > substrate adaptor of SCF ubiquitin ligase (SLY) (4)
